Tyrosine metabolism - Macrococcus equipercicus
KEGG pathway mequ00350
Organism: Macrococcus equipercicus (Prokaryotes > Bacteria > Bacilli > Macrococcus)
The steps and any description are KEGG's general ones. This genome's genes are matched to them by orthology.
Only part of this genome's gene assignments is listed here.
Class: Metabolism > Amino acid metabolism

## Reactions
  L-Tyrosine <=> 3-(4-Hydroxyphenyl)pyruvate. L-Tyrosine + 2-Oxoglutarate <=> 3-(4-Hydroxyphenyl)pyruvate + L-Glutamate (R00734, EC 2.6.1.1, 2.6.1.9). Catalysed by aspartate aminotransferase: KFV11_06070; histidinol-phosphate aminotransferase: hisC (KFV11_02820), KFV11_09390.
  Succinate semialdehyde => Succinate. Succinate semialdehyde + NAD+ + H2O <=> Succinate + NADH + H+ (R00713, EC 1.2.1.16). Catalysed by succinate-semialdehyde dehydrogenase / glutarate-semialdehyde dehydrogenase: KFV11_00930.
  Succinate semialdehyde => Succinate. Succinate semialdehyde + NADP+ + H2O <=> Succinate + NADPH + H+ (R00714, EC 1.2.1.16, 1.2.1.79). Catalysed by succinate-semialdehyde dehydrogenase / glutarate-semialdehyde dehydrogenase: KFV11_00930.
  3,4-Dihydroxyphenylethyleneglycol <=> 3,4-Dihydroxymandelaldehyde. 3,4-Dihydroxyphenylethyleneglycol + NAD+ <=> 3,4-Dihydroxymandelaldehyde + NADH + H+ (R04880, EC 1.1.1.1). Catalysed by alcohol dehydrogenase: KFV11_02335; S-(hydroxymethyl)glutathione dehydrogenase / alcohol dehydrogenase: KFV11_00820.
